L-lysine biosynthesis via AAA pathway in Pontibacter lucknowensis

Class: Amino-acid biosynthesis. Proteins placed by automatic annotation (unreviewed entries).

Sub-pathway: L-lysine from L-alpha-aminoadipate (fungal route)
Step 3 of 3: saccharopine dehydrogenase (NAD(+), L-lysine-forming) (EC 1.5.1.7). Genes: SAMN05421545_1249 (A0A1N6V616)
  L-saccharopine + NAD(+) + H2O = L-lysine + 2-oxoglutarate + NADH + H(+) [RHEA:12440]
